MapMan bin: Protein modification > targeting peptide maturation > plastid > plastidic signal peptidase (PLSP/TPP)
Species: Malus domestica
Database: MapMan bin assignment (PLAZA 5.0)
Identifier: 18.11.3.4
Parent bin: Protein modification > targeting peptide maturation > plastid

Genes assigned to this bin (4):
- MD02G1044900
- MD08G1040300
- MD15G1034800
- MD15G1183400
